phaeogem Pylaiella littoralis: NADH repair (prokaryotes)
Organism: Pylaiella littoralis
4 reactions and 5 genes.

1. RXN-12753
   NADH + H2O => (S)-NADHX  (cytosol)

2. (6S)-6beta-hydroxy-1,4,5,6-tetrahydronicotinamide-adenine-dinucleotide hydro-lyase (ADP-hydrolysing; NADH-forming)
   (S)-NADHX + ADP => H+ + NADH + AMP + phosphate  (cytosol)
   Genes: P_littoralis_Contig83_143_2

3. RXN-12754
   NADH + H2O => (R)-NADHX  (cytosol)

4. (6R)-6beta-hydroxy-1,4,5,6-tetrahydronicotinamide-adenine-dinucleotide 6-epimerase
   (R)-NADHX => (S)-NADHX  (cytosol)
   Genes: (P_littoralis_Contig49_153_1) or (P_littoralis_Contig327_15_1) or (P_littoralis_Contig65_68_2 and P_littoralis_Contig22_64_1) or (P_littoralis_Contig22_64_1)